Organism: Ananas comosus
Source: MapMan bin assignment (PLAZA 5.0)

Genes assigned to this bin (6):
- Aco015462
- Aco029383
- LOC109718577 (heat shock cognate 70 kDa protein 2)
- LOC109721437 (heat shock 70 kDa protein 8)
- LOC109723973 (heat shock cognate 70 kDa protein 2-like)
- LOC109728012 (heat shock cognate 70 kDa protein 2-like)

MapMan bin: Protein homeostasis > protein quality control > cytosolic  Hsp70 chaperone system > chaperone (Hsp70)
Identifier: 19.1.5.1
Parent bin: Protein homeostasis > protein quality control > cytosolic  Hsp70 chaperone system
